XMP biosynthesis via de novo pathway in Caulobacter zeae

Class: Purine metabolism. Proteins placed by automatic annotation (unreviewed entries).

Sub-pathway: XMP from IMP
Step 1 of 1: IMP dehydrogenase (EC 1.1.1.205). Genes: guaB (SGCZBJ_09780, A0A2N5DKV7)
  IMP + NAD(+) + H2O = XMP + NADH + H(+) [RHEA:11708]
